L-kynurenine degradation in Eleutherodactylus coqui

Class: Amino-acid degradation. Proteins placed by automatic annotation (unreviewed entries).

Sub-pathway: kynurenate from L-kynurenine
Step 1 of 2: kynurenine--oxoglutarate transaminase (EC 2.6.1.7); cysteine-S-conjugate beta-lyase (EC 4.4.1.13); kynurenine--glyoxylate transaminase (EC 2.6.1.63). Genes: GDO78_009236 (A0A8J6F7U7)
  L-kynurenine + 2-oxoglutarate = kynurenate + L-glutamate + H2O [RHEA:65560]
  an S-substituted L-cysteine + H2O = a thiol + pyruvate + NH4(+) [RHEA:18121]
  L-kynurenine + glyoxylate = kynurenate + glycine + H2O [RHEA:65896]
  3-hydroxy-L-kynurenine + glyoxylate = xanthurenate + glycine + H2O [RHEA:65900]
